A KEGG organism pathway
Organism: Paenibacillus donghaensis (Prokaryotes > Bacteria > Bacilli > Paenibacillus)
Projected from a reference pathway through KEGG orthologs, so not all of it need apply to this organism.

[Reaction sequence 1]
1) D-Glucose 1-phosphate => dTDP-glucose. dTTP + D-Glucose 1-phosphate <=> Diphosphate + dTDP-glucose (R02328, EC 2.7.7.24). Catalysed by glucose-1-phosphate thymidylyltransferase: B9T62_02995, B9T62_25905, rfbA (B9T62_25285), B9T62_31365.
2) dTDP-glucose => dTDP-4-oxo-6-deoxy-D-glucose. dTDP-glucose <=> dTDP-4-oxo-6-deoxy-D-glucose + H2O (R06513, EC 4.2.1.46). Catalysed by dTDP-glucose 4,6-dehydratase: rfbB (B9T62_25275).
3) dTDP-4-oxo-6-deoxy-D-glucose <=> dTDP-4-dehydro-beta-L-rhamnose (R06514, EC 5.1.3.13). Catalysed by dTDP-4-dehydrorhamnose 3,5-epimerase: rfbC (B9T62_03000), rfbC (B9T62_25280).
4) dTDP-4-dehydro-beta-L-rhamnose => dTDP-L-rhamnose. dTDP-L-rhamnose + NADP+ <=> dTDP-4-dehydro-beta-L-rhamnose + NADPH + H+ (R02777, EC 1.1.1.133). Catalysed by dTDP-4-dehydrorhamnose reductase: B9T62_25810, B9T62_25305, rfbD (B9T62_28960).

[Further reactions]
* D-Glucose 1-phosphate <=> D-Glucose 6-phosphate (R08639, EC 5.4.2.2). Catalysed by phosphoglucomutase: B9T62_29455.
* 1D-myo-Inositol 3-phosphate => myo-Inositol. 1D-myo-Inositol 3-phosphate + H2O <=> myo-Inositol + Orthophosphate (R01187, EC 3.1.3.25). Catalysed by myo-inositol-1(or 4)-monophosphatase: B9T62_35350.
* myo-Inositol => 2,4,6/3,5-Pentahydroxycyclohexanone. myo-Inositol + NAD+ <=> 2,4,6/3,5-Pentahydroxycyclohexanone + NADH + H+ (R01183, EC 1.1.1.18). Catalysed by myo-inositol 2-dehydrogenase / D-chiro-inositol 1-dehydrogenase: iolG (B9T62_31155), B9T62_29905.
* D-Glucose => D-Glucose 6-phosphate. ATP + D-Glucose <=> ADP + D-Glucose 6-phosphate (R00299, EC 2.7.1.2). Catalysed by glucokinase: B9T62_22545, B9T62_11390, B9T62_02260, B9T62_32955.

[Compounds on the reference map, across all species]
D-Glucose; D-Glucose 6-phosphate; D-Glucose 1-phosphate; myo-Inositol; Streptomycin; dTDP-4-dehydro-beta-L-rhamnose; 2,4,6/3,5-Pentahydroxycyclohexanone; dTDP-glucose; Streptidine 6-phosphate; Streptomycin 6-phosphate; 1-Amino-1-deoxy-scyllo-inositol; Dihydrostreptomycin 6-phosphate; 1-Amino-1-deoxy-scyllo-inositol 4-phosphate; 1-Guanidino-1-deoxy-scyllo-inositol 4-phosphate; 1D-1-Guanidino-3-amino-1,3-dideoxy-scyllo-inositol; dTDP-L-rhamnose; dTDP-L-dihydrostreptose; 1D-myo-Inositol 3-phosphate; 1-Guanidino-1-deoxy-scyllo-inositol; 1D-1-Guanidino-1-deoxy-3-dehydro-scyllo-inositol; O-(1->4)-alpha-L-Dihydrostreptosyl-streptidine 6-phosphate; NDP-N-methyl-L-glucosamine; N1-Amidinostreptamine 6-phosphate; dTDP-4-oxo-6-deoxy-D-glucose

The pathway described above: Streptomycin biosynthesis - Paenibacillus donghaensis
KEGG pathway pdh00521
Class: Metabolism > Biosynthesis of other secondary metabolites

Streptomycin is an aminocyclitol-aminoglycoside antibiotic produced by Streptomyces griseus. Streptomycin consists of aminocyclitol (streptidine), 6-deoxyhexose (streptose), and N-methyl-L-glucosamine moieties, which are formed by independent biosynthetic pathways. All of the moieties are derived from D-glucose. The streptidine moiety is synthesized via myo-inositol, which is then oxidized at C-1 and transaminated to give scyllo-inosamine. After phosphorylation, the compound is transamidinated by arginine. The same procedure is repeated at the C-3 position. The streptose moiety is made from D-glucose via a dTDP-glucose pathway. The exact biosynthetic route for the N-methyl-L-glucosamine moiety is unknown, though the biosynthetic gene cluster have been proposed.

[Modules complete in this genome]
* dTDP-L-Rha biosynthesis, Glc-1P => dTDP-L-Rha (M00793)

[Related pathways]
* Polyketide sugar unit biosynthesis
